Pathway: beta-Lactam resistance - Dickeya lacustris
KEGG pathway dlc01501
Organism: Dickeya lacustris (Prokaryotes > Bacteria > Enterobacteria > Dickeya)
Derived from the reference map by orthology, which does not show that the pathway is active here.
Class: Human Diseases > Drug resistance: antimicrobial

The beta-lactam antibiotics are the most widely used group of antibiotics, which exert their effect by interfering with the structural crosslinking of peptidoglycans in bacterial cell walls. Over the past decades, a rapid increase in the number of beta-lactam-resistant clinical isolates is observed. Bacterial resistance to beta-lactam antibiotics can be achieved by any of the following strategies: producing inactivating enzymes called beta-lactamases, altering the beta-lactam targets of penicillin-binding proteins (PBPs), reducing transport of beta-lactams into the periplasmic space via changes in porins, and using the mechanisms for exclusion of beta-lactams by way of efflux pumps. Resistance may result from intrinsic properties of organisms, through gene mutations, and through plasmid- and transposon-specified genes.

## Interactions and regulation (reference wiring, genes placed by orthology)
- Key: -> activation, -| inhibition, => induced expression, =| repressed expression, --- binding, -+- dissociation, ..> indirect effect, -/- lost interaction, ... state change.
- O1Q98_04120 [ompF]/O1Q98_04125 [ompF] -> beta-Lactam antibiotics
- beta-Lactam antibiotics -| mrcA; mrdA; O1Q98_14615 [ftsI]; the complex of O1Q98_09940 [acrB]/O1Q98_17280 [acrB]/O1Q98_04600 [adeB] + O1Q98_09945 [acrA]/O1Q98_17285 [acrA]/O1Q98_04595 [adeA] + tolC/O1Q98_10760 [tolC]
- beta-Lactam antibiotics -> ampG; oppA group (oppA, oppB, oppC, oppF, O1Q98_03660 [oppA], O1Q98_03835 [oppA], O1Q98_02080 [oppD]) (indirect effect)
- oppA group -> nagZ (indirect effect)
- ampG -> nagZ (indirect effect)
- O1Q98_04585 [adeS] -> O1Q98_04595 [adeA]; O1Q98_04600 [adeB] (indirect effect)
- blaCAR -| beta-Lactam antibiotics
- O1Q98_04590 [adeR] -> O1Q98_04595 [adeA]; O1Q98_04600 [adeB] (indirect effect)

## Genes
- O1Q98_04120: porin [K09476]
- O1Q98_04125: porin [K09476]
- ampG (O1Q98_17155): muropeptide MFS transporter AmpG [K08218]
- nagZ (O1Q98_04255): beta-N-acetylhexosaminidase [K01207; EC 3.2.1.52]
- oppA (O1Q98_02095): oligopeptide ABC transporter substrate-binding protein OppA [K15580]
- O1Q98_03660: peptide ABC transporter substrate-binding protein [K15580]
- O1Q98_03835: ABC transporter substrate-binding protein [K15580]
- oppB (O1Q98_02090): oligopeptide ABC transporter permease OppB [K15581]
- oppC (O1Q98_02085): oligopeptide ABC transporter permease OppC [K15582]
- O1Q98_02080: ABC transporter ATP-binding protein [K15583]
- oppF (O1Q98_02075): murein tripeptide/oligopeptide ABC transporter ATP binding protein OppF [K10823]
- O1Q98_09945: efflux RND transporter periplasmic adaptor subunit [K03585]
- O1Q98_17285: efflux RND transporter periplasmic adaptor subunit [K03585]
- O1Q98_09940: efflux RND transporter permease subunit [K18138]
- O1Q98_17280: efflux RND transporter permease subunit [K18138]
- O1Q98_04585: ATP-binding protein [K18143; EC 2.7.13.3]
- O1Q98_04590: response regulator [K18144]
- O1Q98_04595: efflux RND transporter periplasmic adaptor subunit [K18145]
- O1Q98_04600: multidrug efflux RND transporter permease subunit [K18146]
- tolC (O1Q98_09690): outer membrane channel protein TolC [K12340]
- O1Q98_10760: TolC family protein [K12340]
- mrcA (O1Q98_13265): peptidoglycan glycosyltransferase/peptidoglycan DD-transpeptidase MrcA [K05366; EC 2.4.99.28, 3.4.16.4]
- mrdA (O1Q98_17725): peptidoglycan DD-transpeptidase MrdA [K05515; EC 3.4.16.4]
- O1Q98_14615: peptidoglycan glycosyltransferase FtsI [K03587; EC 3.4.16.4]
- blaCAR (O1Q98_03310): CAR family subclass B3 metallo-beta-lactamase [K17837; EC 3.5.2.6]

## Modules complete in this genome
- Multidrug resistance, efflux pump AdeABC (M00649)
